Pyruvate metabolism - Mycolicibacter minnesotensis
KEGG pathway mmin00620
Organism: Mycolicibacter minnesotensis (Prokaryotes > Bacteria > Actinomycetota > Mycolicibacter)
The steps and any description are KEGG's general ones. This genome's genes are matched to them by orthology.
Class: Metabolism > Carbohydrate metabolism

## Pyruvate oxidation, pyruvate => acetyl-CoA (module M00307, complete in this genome)
1) Pyruvate + Thiamin diphosphate => 2-(alpha-Hydroxyethyl)thiamine diphosphate. Pyruvate + Thiamin diphosphate <=> 2-(alpha-Hydroxyethyl)thiamine diphosphate + CO2 (R00014, EC 1.2.4.1). Catalysed by pyruvate dehydrogenase E1 component: aceE (MMIN_32540).
2) 2-(alpha-Hydroxyethyl)thiamine diphosphate + Enzyme N6-(lipoyl)lysine <=> [Dihydrolipoyllysine-residue acetyltransferase] S-acetyldihydrolipoyllysine + Thiamin diphosphate (R03270, EC 1.2.4.1). Catalysed by pyruvate dehydrogenase E1 component: aceE.
3) [Dihydrolipoyllysine-residue acetyltransferase] S-acetyldihydrolipoyllysine <=> Acetyl-CoA + Enzyme N6-(dihydrolipoyl)lysine. Acetyl-CoA + Enzyme N6-(dihydrolipoyl)lysine <=> CoA + [Dihydrolipoyllysine-residue acetyltransferase] S-acetyldihydrolipoyllysine (R02569, EC 2.3.1.12). Catalysed by pyruvate dehydrogenase E2 component (dihydrolipoyllysine-residue acetyltransferase): MMIN_32980.
* Alternative to steps 1-3: Pyruvate => Acetyl-CoA. Pyruvate + CoA + NAD+ <=> Acetyl-CoA + CO2 + NADH + H+ (R00209, EC 1.2.1.104). Catalysed by pyruvate dehydrogenase E1 component: aceE; dihydrolipoyl dehydrogenase: lpdA (MMIN_21620); pyruvate dehydrogenase E2 component (dihydrolipoyllysine-residue acetyltransferase): MMIN_32980. Alternatively: 2 Reduced ferredoxin + Acetyl-CoA + CO2 + 2 H+ <=> 2 Oxidized ferredoxin + Pyruvate + CoA (R01196, EC 1.2.7.11). Catalysed by 2-oxoglutarate/2-oxoacid ferredoxin oxidoreductase subunit alpha: MMIN_30530; 2-oxoglutarate/2-oxoacid ferredoxin oxidoreductase subunit beta: MMIN_30540.
4) Enzyme N6-(dihydrolipoyl)lysine <=> Enzyme N6-(lipoyl)lysine. Enzyme N6-(dihydrolipoyl)lysine + NAD+ <=> Enzyme N6-(lipoyl)lysine + NADH + H+ (R07618, EC 1.8.1.4). Catalysed by dihydrolipoyl dehydrogenase: lpdA.

## Phosphate acetyltransferase-acetate kinase pathway, acetyl-CoA => acetate (module M00579, complete in this genome)
1) Acetyl-CoA <=> Acetyl phosphate. Acetyl-CoA + Orthophosphate <=> CoA + Acetyl phosphate (R00230, EC 2.3.1.8). Catalysed by phosphate acetyltransferase: pta (MMIN_07620).
2) Acetyl phosphate <=> Acetate. ATP + Acetate <=> ADP + Acetyl phosphate (R00315, EC 2.7.2.1). Catalysed by acetate kinase: ackA (MMIN_07610).

## CAM (Crassulacean acid metabolism), dark (module M00168, complete in this genome)
1) Phosphoenolpyruvate + CO2 => Oxaloacetate. Orthophosphate + Oxaloacetate <=> H2O + Phosphoenolpyruvate + CO2 (R00345, EC 4.1.1.31). Catalysed by phosphoenolpyruvate carboxylase: ppc (MMIN_11480).
2) Oxaloacetate <=> (S)-Malate. (S)-Malate + NAD+ <=> Oxaloacetate + NADH + H+ (R00342, EC 1.1.1.37). Catalysed by malate dehydrogenase: mdh (MMIN_28410).

## Further reactions
* Phosphoenolpyruvate => Pyruvate. ATP + Pyruvate <=> ADP + Phosphoenolpyruvate (R00200, EC 2.7.1.40). Catalysed by pyruvate kinase: pykA (MMIN_37390).
* Acetyl phosphate => Acetate. Acetyl phosphate + H2O <=> Acetate + Orthophosphate (R00317, EC 3.6.1.7). Catalysed by acylphosphatase: acyP (MMIN_03540).
* Acetate <=> Acetyl adenylate. ATP + Acetate <=> Diphosphate + Acetyl adenylate (R00316, EC 6.2.1.1). Catalysed by acetyl-CoA synthetase: acsA (MMIN_13620).
* Acetyl adenylate <=> Acetyl-CoA. Acetyl adenylate + CoA <=> AMP + Acetyl-CoA (R00236, EC 6.2.1.1). Catalysed by acetyl-CoA synthetase: acsA.
* Acetyl-CoA => Acetoacetyl-CoA. 2 Acetyl-CoA <=> CoA + Acetoacetyl-CoA (R00238, EC 2.3.1.9). Catalysed by acetyl-CoA C-acetyltransferase: ltp3 (MMIN_11870), fadA2 (MMIN_19600), fadA (MMIN_23920), MMIN_25260, MMIN_26630, MMIN_29240, MMIN_35330, MMIN_35980.
* Acetyl-CoA => (S)-Malate. (S)-Malate + CoA <=> Acetyl-CoA + H2O + Glyoxylate (R00472, EC 2.3.3.9). Catalysed by malate synthase: glcB (MMIN_35760).
* (S)-Malate <=> Pyruvate. (S)-Malate + NAD+ <=> Pyruvate + CO2 + NADH + H+ (R00214, EC 1.1.1.38). Catalysed by malate dehydrogenase (oxaloacetate-decarboxylating): MMIN_28420, maeA (MMIN_35240).
* Pyruvate => Oxaloacetate. ATP + Pyruvate + HCO3- <=> ADP + Orthophosphate + Oxaloacetate (R00344, EC 6.4.1.1). Catalysed by pyruvate carboxylase: pyc (MMIN_03700).
* Pyruvate => Acetate. Pyruvate + Ubiquinone + H2O <=> Acetate + Ubiquinol + CO2 (R03145, EC 1.2.5.1). Catalysed by pyruvate dehydrogenase (quinone): MMIN_05160.
* Acetyl-CoA => Malonyl-CoA. ATP + Acetyl-CoA + HCO3- <=> ADP + Orthophosphate + Malonyl-CoA (R00742, EC 6.4.1.2). Catalysed by acetyl-CoA carboxylase biotin carboxyl carrier protein: MMIN_06350; acetyl-CoA/propionyl-CoA/long-chain acyl-CoA carboxylase, biotin carboxylase, biotin carboxyl carrier protein: MMIN_07760; acetyl-CoA/propionyl-CoA carboxylase carboxyl transferase subunit: accD6 (MMIN_32480).
* Acetyl-CoA => alpha-Isopropylmalate. alpha-Isopropylmalate + CoA <=> Acetyl-CoA + 3-Methyl-2-oxobutanoic acid + H2O (R01213, EC 2.3.3.13). Catalysed by 2-isopropylmalate synthase: leuA (MMIN_14430).
* Phosphoenolpyruvate => Pyruvate. Nucleoside triphosphate + Pyruvate <=> NDP + Phosphoenolpyruvate (R02320, EC 2.7.1.40). Catalysed by pyruvate kinase: pykA.
* Oxaloacetate <=> Phosphoenolpyruvate. GTP + Oxaloacetate <=> GDP + Phosphoenolpyruvate + CO2 (R00431, EC 4.1.1.32). Catalysed by phosphoenolpyruvate carboxykinase (GTP): pckG (MMIN_19200).
* Oxaloacetate <=> Phosphoenolpyruvate. ITP + Oxaloacetate <=> IDP + Phosphoenolpyruvate + CO2 (R00726, EC 4.1.1.32). Catalysed by phosphoenolpyruvate carboxykinase (GTP): pckG.
* (S)-Malate <=> Fumarate. (S)-Malate <=> Fumarate + H2O (R01082, EC 4.2.1.2). Catalysed by fumarate hydratase, class II: fumC (MMIN_26930).
* (S)-Malate <=> Oxaloacetate. (S)-Malate + FAD <=> Oxaloacetate + FADH2 (R01257, EC 1.1.5.4). Catalysed by malate dehydrogenase (quinone): mqo (MMIN_02790).
* (S)-Lactate => Pyruvate. (S)-Lactate + 2 Ferricytochrome c <=> Pyruvate + 2 Ferrocytochrome c + 2 H+ (R00196, EC 1.1.2.3). Catalysed by L-lactate dehydrogenase (cytochrome): lldD2 (MMIN_36000).
* (S)-Lactate => Acetate. (S)-Lactate + Oxygen <=> Acetate + CO2 + H2O (R00319, EC 1.13.12.4). Catalysed by lactate 2-monooxygenase: MMIN_03160.
* Ethanol <=> Acetaldehyde. Ethanol + NADP+ <=> Acetaldehyde + NADPH + H+ (R00746, EC 1.1.1.2). Catalysed by alcohol dehydrogenase (NADP+): adhC2 (MMIN_04810).
* Acetaldehyde <=> Acetyl-CoA. Acetaldehyde + CoA + NAD+ <=> Acetyl-CoA + NADH + H+ (R00228, EC 1.2.1.10). Catalysed by acetaldehyde dehydrogenase: mhpF (MMIN_05370), MMIN_06640, MMIN_12020.
* Acetaldehyde <=> Acetate. Acetaldehyde + NAD+ + H2O <=> Acetate + NADH + H+ (R00710, EC 1.2.1.3). Catalysed by aldehyde dehydrogenase (NAD+): MMIN_04620, MMIN_06820, MMIN_10560, aldA (MMIN_11300), MMIN_19340.
* Acetaldehyde <=> Acetate. Acetaldehyde + NADP+ + H2O <=> Acetate + NADPH + H+ (R00711, EC 1.2.1.-). Catalysed by aldehyde dehydrogenase: MMIN_21580.
* Ethanol <=> Acetaldehyde. Ethanol + NAD+ <=> Acetaldehyde + NADH + H+ (R00754, EC 1.1.1.1). Catalysed by alcohol dehydrogenase: MMIN_00990; S-(hydroxymethyl)glutathione dehydrogenase / alcohol dehydrogenase: MMIN_11400, MMIN_18920; alcohol dehydrogenase, propanol-preferring: adhA (MMIN_35930).
* (R)-S-Lactoylglutathione => (R)-Lactate. (R)-S-Lactoylglutathione + H2O <=> Glutathione + (R)-Lactate (R01736, EC 3.1.2.6). Catalysed by hydroxyacylglutathione hydrolase: MMIN_00610.
* (R)-S-Lactoylglutathione <=> Methylglyoxal. (R)-S-Lactoylglutathione <=> Glutathione + Methylglyoxal (R02530, EC 4.4.1.5). Catalysed by lactoylglutathione lyase: MMIN_18180.

## Compounds on the reference map, across all species
Pyruvate; Acetyl-CoA; Acetate; Oxaloacetate; Succinate; Formate; Thiamin diphosphate; Phosphoenolpyruvate; Malonyl-CoA; Acetaldehyde; Fumarate; (S)-Malate; (S)-Lactate; Acetyl phosphate; (R)-Lactate; Acetoacetyl-CoA; (S)-Lactaldehyde; Ethanol; Methylglyoxal; (R)-Lactaldehyde; (R)-2-Hydroxybutane-1,2,4-tricarboxylate; (R)-2-Ethylmalate; alpha-Isopropylmalate; Acetylenedicarboxylate; (R)-S-Lactoylglutathione; 2-Hydroxyethylenedicarboxylate; 2-(alpha-Hydroxyethyl)thiamine diphosphate; Acetyl adenylate; 2-Propylmalate; Enzyme N6-(lipoyl)lysine; Enzyme N6-(dihydrolipoyl)lysine; [Dihydrolipoyllysine-residue acetyltransferase] S-acetyldihydrolipoyllysine

## Modules complete in this genome
* Phosphate acetyltransferase-acetate kinase pathway, acetyl-CoA => acetate (M00579)
* CAM (Crassulacean acid metabolism), dark (M00168)
* Pyruvate oxidation, pyruvate => acetyl-CoA (M00307)

## Related pathways
* Glycolysis / Gluconeogenesis; Citrate cycle (TCA cycle); Fatty acid biosynthesis; Alanine, aspartate and glutamate metabolism; Glycine, serine and threonine metabolism; Valine, leucine and isoleucine biosynthesis; Lysine biosynthesis; Glyoxylate and dicarboxylate metabolism; Propanoate metabolism; Butanoate metabolism; Nicotinate and nicotinamide metabolism; Biosynthesis of enediyne antibiotics
